A KEGG organism pathway
Organism: Babesia duncani (Eukaryotes > Protists > Alveolates > Apicomplexans)
Genes are placed on KEGG's reference pathway by orthology. The organism may not use every step.
Only part of this genome's gene assignments is listed here.

Genes:
  BdWA1_001652 (94335950): ubiquitin-small subunit ribosomal protein S27Ae [K02977]
  BdWA1_003442 (94337739): S-phase kinase-associated protein 1 [K03094]
  BdWA1_002783 (94337080): ubiquitin-conjugating enzyme E2 D [K06689; EC 2.3.2.23]
  BdWA1_001127 (94335425): ubiquitin-conjugating enzyme E2 N [K10580; EC 2.3.2.23]

The pathway described above: Ubiquitin mediated proteolysis - Babesia duncani
KEGG pathway bdw04120
Class: Genetic Information Processing > Folding, sorting and degradation

Protein ubiquitination plays an important role in eukaryotic cellular processes. It mainly functions as a signal for 26S proteasome dependent protein degradation. The addition of ubiquitin to proteins being degraded is performed by a reaction cascade consisting of three enzymes, named E1 (ubiquitin activating enzyme), E2 (ubiquitin conjugating enzyme), and E3 (ubiquitin ligase). Each E3 has specificity to its substrate, or proteins to be targeted by ubiquitination. Many E3s are discovered in eukaryotes and they are classified into four types: HECT type, U-box type, single RING-finger type, and multi-subunit RING-finger type. Multi-subunit RING-finger E3s are exemplified by cullin-Rbx E3s and APC/C. They consist of a RING-finger-containing subunit (RBX1 or RBX2) that functions to bind E2s, a scaffold-like cullin molecule, adaptor proteins, and a target recognizing subunit that binds substrates.
